Pathway: Thiamine metabolism - Limibacterium fermenti
KEGG pathway lfg00730
Organism: Limibacterium fermenti (Prokaryotes > Bacteria > Bacteroidota > Limibacterium)
Genes are placed on KEGG's reference pathway by orthology. The organism may not use every step.
Only part of this genome's gene assignments is listed here.
Class: Metabolism > Metabolism of cofactors and vitamins

Reactions
  Thiamin monophosphate => Thiamin diphosphate. ATP + Thiamin monophosphate <=> ADP + Thiamin diphosphate (R00617, EC 2.7.4.16). Catalysed by thiamine-monophosphate kinase: thiL (ABNK31_13585).
  Thiamin monophosphate => Thiamine. Thiamin monophosphate + H2O <=> Thiamine + Orthophosphate (R02135, EC 3.1.3.100). Catalysed by ribosome biogenesis GTPase / thiamine phosphate phosphatase: rsgA (ABNK31_01115).
  Thiamin diphosphate => Thiamin monophosphate. Thiamin diphosphate + H2O <=> Thiamin monophosphate + Orthophosphate (R00615, EC 3.6.1.-). Catalysed by ribosome biogenesis GTPase / thiamine phosphate phosphatase: rsgA.
